One subsystem of 16bestgem Desmarestia herbacea MALE, a genome-scale metabolic model of Desmarestia herbacea: 7 reactions and 32 genes.

1. Sedoheptulose-7-phosphate:D-glyceraldehyde-3-phosphate
   D-sedoheptulose 7-phosphate + D-glyceraldehyde 3-phosphate <=> D-ribose 5-phosphate + D-xylulose 5-phosphate  (cytosol)
   Genes: (D_herbacea_M_contig457_11156_1) or (D_herbacea_M_contig8_14928_1 and D_herbacea_M_contig8_14929_1) or (D_herbacea_M_contig8_14939_1) or (D_herbacea_M_contig18_4201_1) or (D_herbacea_M_contig156_3134_1) or (D_herbacea_M_contig8_14929_1)

2. D-Ribose-5-phosphate ketol-isomerase
   D-ribose 5-phosphate <=> D-ribulose 5-phosphate  (cytosol)
   Genes: (D_herbacea_M_contig165_3605_1) or (D_herbacea_M_contig97_16158_1) or (D_herbacea_M_contig8_14980_1) or (D_herbacea_M_contig8_14980_1 and D_herbacea_M_contig165_3605_1) or (D_herbacea_M_contig298_7952_1)

3. D-Ribulose-5-phosphate 3-epimerase
   D-ribulose 5-phosphate <=> D-xylulose 5-phosphate  (cytosol)
   Genes: (D_herbacea_M_contig327_8768_1) or (D_herbacea_M_contig536_12438_1) or (D_herbacea_M_contig327_8768_1 and D_herbacea_M_contig536_12438_1) or (D_herbacea_M_contig442_10983_1)

4. D-Fructose 6-phosphate:D-glyceraldehyde-3-phosphate glycolaldehyde transferase
   D-erythrose 4-phosphate + D-xylulose 5-phosphate <=> β-D-fructofuranose 6-phosphate + D-glyceraldehyde 3-phosphate  (cytosol)
   Genes: (D_herbacea_M_contig457_11156_1) or (D_herbacea_M_contig156_3134_1) or (D_herbacea_M_contig18_4201_1) or (D_herbacea_M_contig8_14928_1 and D_herbacea_M_contig8_14929_1) or (D_herbacea_M_contig8_14939_1) or (D_herbacea_M_contig8_14929_1)

5. 6-phosphofructokinase
   ATP + β-D-fructofuranose 6-phosphate => H+ + ADP + β-D-fructofuranose 1,6-bisphosphate  (cytosol)
   Genes: (D_herbacea_M_contig107_738_1 and D_herbacea_M_contig498_11755_1) or (D_herbacea_M_contig498_11755_1) or (D_herbacea_M_contig107_738_1) or (D_herbacea_M_contig26_6888_1) or (D_herbacea_M_contig139_2312_1) or (D_herbacea_M_contig322_8672_1)

6. 1,6-Diphosphofructose aldolase
   β-D-fructofuranose 1,6-bisphosphate <=> D-glyceraldehyde 3-phosphate + glycerone phosphate  (cytosol)
   Genes: (D_herbacea_M_contig36_9353_1) or (D_herbacea_M_contig5_11808_1) or (D_herbacea_M_contig344_9082_1) or (D_herbacea_M_contig269_7258_1) or (D_herbacea_M_contig55_12667_1) or (D_herbacea_M_contig26_7004_1) or (D_herbacea_M_contig44_10919_1) or (D_herbacea_M_contig3_8034_1) or (D_herbacea_M_contig117_1361_1) or (D_herbacea_M_contig88_15546_1 and D_herbacea_M_contig344_9082_1) or (D_herbacea_M_contig44_10919_1 and D_herbacea_M_contig55_12667_1) or (D_herbacea_M_contig31_8394_1) or (D_herbacea_M_contig8_14944_1)

7. Sedoheptulose-7-phosphate:D-glyceraldehyde-3-phosphate
   D-sedoheptulose 7-phosphate + D-glyceraldehyde 3-phosphate <=> β-D-fructofuranose 6-phosphate + D-erythrose 4-phosphate  (cytosol)
   Genes: (D_herbacea_M_contig373_9589_1 and D_herbacea_M_contig41_10438_1) or (D_herbacea_M_contig373_9589_1) or (D_herbacea_M_contig41_10438_1)

Subsystem: formaldehyde assimilation II (assimilatory RuMP Cycle)